Organism: Aeromicrobium piscarium. Proteins placed by automatic annotation (unreviewed entries).

Other members. Genes: FNM00_16070 (A0A554RTS8)

Pathway: UDP-alpha-D-xylose biosynthesis (nucleotide-sugar biosynthesis) in Aeromicrobium piscarium.
